Organism: Kroppenstedtia pulmonis. Proteins placed by automatic annotation (unreviewed entries).

Sub-pathway: UDP-N-acetyl-alpha-D-glucosamine from N-acetyl-alpha-D-glucosamine 1-phosphate
Step 1 of 1: UDP-N-acetylglucosamine diphosphorylase (EC 2.7.7.23); glucosamine-1-phosphate N-acetyltransferase (EC 2.3.1.157). Genes: glmU (GXN76_00475, A0A7D3XHC1)
  N-acetyl-alpha-D-glucosamine 1-phosphate + UTP + H(+) = UDP-N-acetyl-alpha-D-glucosamine + diphosphate [RHEA:13509]
  alpha-D-glucosamine 1-phosphate + acetyl-CoA = N-acetyl-alpha-D-glucosamine 1-phosphate + CoA + H(+) [RHEA:13725]

Pathway: UDP-N-acetyl-alpha-D-glucosamine biosynthesis (nucleotide-sugar biosynthesis) in Kroppenstedtia pulmonis.
